# Carbapenem biosynthesis - Methylomonas denitrificans
KEGG pathway mdn00332
Organism: Methylomonas denitrificans (Prokaryotes > Bacteria > other Gammaproteobacteria > Methylomonas)
Derived from the reference map by orthology, which does not show that the pathway is active here.
Class: Metabolism > Biosynthesis of other secondary metabolites

Carbapenems are broad-spectrum beta-lactam antibiotics, which are often considered as the antibiotics of last resort. A naturally occurring carbapenem, thienamycin, was first discovered in Streptomyces cattleya. This diagram shows how a simple carbapenem, carbapenem-3-carboxylate, is synthesized from malonyl-CoA and pyrroline-5-carboxylate. For structurally complex carbapenems, such as thienamycin, olivanic acid, epi-thienamycin and carbapenems of the OA-6129 group, uncertainty remains about the mechanism and timing for the inversion of the C-5 carbapenam bridgehead, the desaturation of the C-2/C-3 bond and the attachment of the C-2 and C-6 side chains.

## Reactions
* L-Glutamate => L-Glutamyl 5-phosphate. ATP + L-Glutamate <=> ADP + L-Glutamyl 5-phosphate (R00239, EC 2.7.2.11). Catalysed by glutamate 5-kinase: JT25_007465.
* L-Glutamyl 5-phosphate => L-Glutamate 5-semialdehyde. L-Glutamate 5-semialdehyde + Orthophosphate + NADP+ <=> L-Glutamyl 5-phosphate + NADPH + H+ (R03313, EC 1.2.1.41). Catalysed by glutamate-5-semialdehyde dehydrogenase: proA (JT25_015650), JT25_015755.
